# Tryptophan metabolism - Alligator sinensis (Chinese alligator)
KEGG pathway asn00380
Organism: Alligator sinensis (Chinese alligator) (Eukaryotes > Animals > Reptiles > Crocodylia)
Derived from the reference map by orthology, which does not show that the pathway is active here.
Class: Metabolism > Amino acid metabolism

## Tryptophan metabolism, tryptophan => kynurenine => 2-aminomuconate (module M00038, complete in this genome)
(1) L-Tryptophan => L-Formylkynurenine. L-Tryptophan + Oxygen <=> L-Formylkynurenine (R00678, EC 1.13.11.11, 1.13.11.52). Catalysed by tryptophan 2,3-dioxygenase: TDO2 (102387899); indoleamine 2,3-dioxygenase: IDO2 (102376360).
(2) L-Formylkynurenine => L-Kynurenine. L-Formylkynurenine + H2O <=> Formate + L-Kynurenine (R01959, EC 3.5.1.9). Catalysed by arylformamidase: AFMID (102382271).
(3) L-Kynurenine => 3-Hydroxy-L-kynurenine. L-Kynurenine + Oxygen + NADPH + H+ <=> 3-Hydroxy-L-kynurenine + NADP+ + H2O (R01960, EC 1.14.13.9). Catalysed by kynurenine 3-monooxygenase: KMO (102374480).
(4) 3-Hydroxy-L-kynurenine => 3-Hydroxyanthranilate. 3-Hydroxy-L-kynurenine + H2O <=> 3-Hydroxyanthranilate + L-Alanine (R02668, EC 3.7.1.3). Catalysed by kynureninase: KYNU (102376354).
(5) 3-Hydroxyanthranilate => 2-Amino-3-carboxymuconate semialdehyde. 3-Hydroxyanthranilate + Oxygen <=> 2-Amino-3-carboxymuconate semialdehyde (R02665, EC 1.13.11.6). Catalysed by 3-hydroxyanthranilate 3,4-dioxygenase: HAAO (102377804).
(6) 2-Amino-3-carboxymuconate semialdehyde => 2-Aminomuconate semialdehyde. 2-Amino-3-carboxymuconate semialdehyde <=> 2-Aminomuconate semialdehyde + CO2 (R04323, EC 4.1.1.45). Catalysed by aminocarboxymuconate-semialdehyde decarboxylase: ACMSD (102368848).
(7) 2-Aminomuconate semialdehyde => 2-Aminomuconate. 2-Aminomuconate semialdehyde + NAD+ + H2O <=> 2-Aminomuconate + H+ + NADH (R03889, EC 1.2.1.32). Catalysed by aminomuconate-semialdehyde dehydrogenase: ALDH8A1 (102368969).

## Melatonin biosynthesis, animals, tryptophan => serotonin => melatonin (module M00037, complete in this genome)
(1) L-Tryptophan => 5-Hydroxy-L-tryptophan. Tetrahydrobiopterin + L-Tryptophan + Oxygen <=> 5-Hydroxy-L-tryptophan + Dihydrobiopterin + H2O (R01814, EC 1.14.16.4). Catalysed by tryptophan 5-monooxygenase: TPH2 (102376121), TPH1 (102380987).
(2) 5-Hydroxy-L-tryptophan => Serotonin. 5-Hydroxy-L-tryptophan <=> Serotonin + CO2 (R02701, EC 4.1.1.28). Catalysed by aromatic-L-amino-acid/L-tryptophan decarboxylase: DDC (102375703).
(3) Serotonin => N-Acetylserotonin. Acetyl-CoA + Serotonin <=> CoA + N-Acetylserotonin (R02911, EC 2.3.1.87). Catalysed by arylalkylamine N-acetyltransferase: AANAT (102385650).
(4) N-Acetylserotonin => Melatonin. S-Adenosyl-L-methionine + N-Acetylserotonin <=> S-Adenosyl-L-homocysteine + Melatonin (R03130, EC 2.1.1.4). Catalysed by acetylserotonin O-methyltransferase: ASMT (102386765).

## Further reactions
- L-Tryptophan => Tryptamine. L-Tryptophan <=> Tryptamine + CO2 (R00685, EC 4.1.1.105, 4.1.1.28). Catalysed by aromatic-L-amino-acid/L-tryptophan decarboxylase: DDC.
- 3-Hydroxyanthranilate => Cinnavalininate. 2 3-Hydroxyanthranilate + 4 Oxygen <=> Cinnavalininate + 2 Superoxide + 2 Hydrogen peroxide + 2 H+ (R02670, EC 1.11.1.6). Catalysed by catalase: CAT (102372846).
- Indole-3-acetaldehyde => Indole-3-acetate. Indole-3-acetaldehyde + NAD+ + H2O <=> Indole-3-acetate + NADH + H+ (R02678, EC 1.2.1.3). Catalysed by aldehyde dehydrogenase (NAD+): ALDH2 (102373438), ALDH16A1 (102375576), ALDH3A2 (102385060); aldehyde dehydrogenase family 9 member A1: ALDH9A1 (102375346); aldehyde dehydrogenase family 7 member A1: ALDH7A1 (102368427).
- L-Tryptophan => Indolepyruvate. L-Tryptophan + H2O + Oxygen <=> Indolepyruvate + Ammonia + Hydrogen peroxide (R00677, EC 1.4.3.2). Catalysed by L-amino-acid oxidase: 102368180, 102384151, 102384392.
- L-Formylkynurenine => Formylanthranilate. L-Formylkynurenine + H2O <=> Formylanthranilate + L-Alanine (R03936, EC 3.7.1.3). Catalysed by kynureninase: KYNU.
- Formylanthranilate => Anthranilate. Formylanthranilate + H2O <=> Formate + Anthranilate (R00988, EC 3.5.1.9). Catalysed by arylformamidase: AFMID.
- L-Kynurenine => Anthranilate. L-Kynurenine + H2O <=> Anthranilate + L-Alanine (R00987, EC 3.7.1.3). Catalysed by kynureninase: KYNU.
- L-Kynurenine => 4-(2-Aminophenyl)-2,4-dioxobutanoate. L-Kynurenine + 2-Oxoglutarate <=> 4-(2-Aminophenyl)-2,4-dioxobutanoate + L-Glutamate (R01956, EC 2.6.1.7). Catalysed by kynurenine---oxoglutarate transaminase / cysteine-S-conjugate beta-lyase / glutamine---phenylpyruvate transaminase: KYAT3 (102377511), KYAT1 (102381063); kynurenine/2-aminoadipate aminotransferase: 102384291.
- 3-Hydroxy-L-kynurenine => 4-(2-Amino-3-hydroxyphenyl)-2,4-dioxobutanoate. 3-Hydroxy-L-kynurenine + 2-Oxoglutarate <=> 4-(2-Amino-3-hydroxyphenyl)-2,4-dioxobutanoate + L-Glutamate (R04171, EC 2.6.1.7). Catalysed by kynurenine---oxoglutarate transaminase / cysteine-S-conjugate beta-lyase / glutamine---phenylpyruvate transaminase: KYAT3, KYAT1; kynurenine/2-aminoadipate aminotransferase: 102384291.
- 3-Hydroxykynurenamine => 4,8-Dihydroxyquinoline. 3-Hydroxykynurenamine + Oxygen <=> 4,8-Dihydroxyquinoline + Ammonia + Hydrogen peroxide (R04907, EC 1.4.3.4). Catalysed by monoamine oxidase: MAOA (102369090), 102375827.
- 2-Oxoadipate => Glutaryl-CoA. 2-Oxoadipate + CoA + NAD+ <=> Glutaryl-CoA + CO2 + NADH + H+ (R01933, EC 1.2.1.-). Catalysed by dihydrolipoyl dehydrogenase: DLD (102384951); 2-oxoglutarate dehydrogenase E2 component (dihydrolipoamide succinyltransferase): DLST (102373770); 2-oxoadipate dehydrogenase E1 component: DHTKD1 (102376609).
- Glutaryl-CoA => Crotonoyl-CoA. Glutaryl-CoA + Electron-transferring flavoprotein <=> Crotonoyl-CoA + Reduced electron-transferring flavoprotein + CO2 (R02488, EC 1.3.8.6). Catalysed by glutaryl-CoA dehydrogenase: GCDH (102379519).
- Crotonoyl-CoA => (S)-3-Hydroxybutanoyl-CoA. (S)-3-Hydroxybutanoyl-CoA <=> Crotonoyl-CoA + H2O (R03026, EC 4.2.1.17). Catalysed by enoyl-CoA hydratase: ECHS1 (102379077); enoyl-CoA hydratase / 3-hydroxyacyl-CoA dehydrogenase / 3,2-trans-enoyl-CoA isomerase: EHHADH (102381971); enoyl-CoA hydratase / long-chain 3-hydroxyacyl-CoA dehydrogenase: HADHA (102387874).
- (S)-3-Hydroxybutanoyl-CoA => Acetoacetyl-CoA. (S)-3-Hydroxybutanoyl-CoA + NAD+ <=> Acetoacetyl-CoA + NADH + H+ (R01975, EC 1.1.1.35). Catalysed by 3-hydroxyacyl-CoA dehydrogenase: HADH (102386854); enoyl-CoA hydratase / 3-hydroxyacyl-CoA dehydrogenase / 3,2-trans-enoyl-CoA isomerase: EHHADH.
- Acetoacetyl-CoA => Acetyl-CoA. 2 Acetyl-CoA <=> CoA + Acetoacetyl-CoA (R00238, EC 2.3.1.9). Catalysed by acetyl-CoA C-acetyltransferase: ACAT1 (102374445), ACAT2 (102378858).
- 5-Hydroxy-L-tryptophan => 5-Hydroxy-N-formylkynurenine. 5-Hydroxy-L-tryptophan + Oxygen <=> 5-Hydroxy-N-formylkynurenine (R02702, EC 1.13.11.52). Catalysed by indoleamine 2,3-dioxygenase: IDO2.
- 5-Hydroxy-N-formylkynurenine => 5-Hydroxykynurenine. 5-Hydroxy-N-formylkynurenine + H2O <=> 5-Hydroxykynurenine + Formate (R04911, EC 3.5.1.9). Catalysed by arylformamidase: AFMID.
- 5-Hydroxykynurenine => 5-Hydroxykynurenamine. 5-Hydroxykynurenamine + CO2 <=> 5-Hydroxykynurenine (R04909, EC 4.1.1.28). Catalysed by aromatic-L-amino-acid/L-tryptophan decarboxylase: DDC.
- 5-Hydroxykynurenamine => 4,6-Dihydroxyquinoline. 5-Hydroxykynurenamine + H2O + Oxygen <=> 4,6-Dihydroxyquinoline + Ammonia + Hydrogen peroxide + H2O (R04908, EC 1.4.3.4). Catalysed by monoamine oxidase: MAOA, 102375827.
- Serotonin => 5-Hydroxyindoleacetaldehyde. Serotonin + H2O + Oxygen <=> 5-Hydroxyindoleacetaldehyde + Ammonia + Hydrogen peroxide (R02908, EC 1.4.3.4). Catalysed by monoamine oxidase: MAOA, 102375827.
- 5-Hydroxyindoleacetaldehyde => 5-Hydroxyindoleacetate. 5-Hydroxyindoleacetaldehyde + NAD+ + H2O <=> 5-Hydroxyindoleacetate + H+ + NADH (R04903, EC 1.2.1.3). Catalysed by aldehyde dehydrogenase (NAD+): ALDH2, ALDH16A1, ALDH3A2; aldehyde dehydrogenase family 9 member A1: ALDH9A1; aldehyde dehydrogenase family 7 member A1: ALDH7A1.
- 5-Hydroxyindoleacetate => 5-Methoxyindoleacetate. S-Adenosyl-L-methionine + 5-Hydroxyindoleacetate <=> S-Adenosyl-L-homocysteine + 5-Methoxyindoleacetate (R04905, EC 2.1.1.4). Catalysed by acetylserotonin O-methyltransferase: ASMT.
- 5-Hydroxyindoleacetaldehyde => 5-Hydroxyindoleacetate. 5-Hydroxyindoleacetaldehyde + Oxygen + H2O <=> 5-Hydroxyindoleacetate + Hydrogen peroxide (R04904, EC 1.2.3.1). Catalysed by aldehyde oxidase: 102376558, 102377274, 102377506, 102383614.
- Serotonin => Formyl-5-hydroxykynurenamine. Serotonin + Oxygen <=> Formyl-5-hydroxykynurenamine (R02909, EC 1.13.11.52). Catalysed by indoleamine 2,3-dioxygenase: IDO2.
- Melatonin => Formyl-N-acetyl-5-methoxykynurenamine. Melatonin + Oxygen <=> Formyl-N-acetyl-5-methoxykynurenamine (R03628, EC 1.13.11.52). Catalysed by indoleamine 2,3-dioxygenase: IDO2.
- Melatonin => 6-Hydroxymelatonin. Melatonin + [Reduced NADPH---hemoprotein reductase] + Oxygen <=> 6-Hydroxymelatonin + [Oxidized NADPH---hemoprotein reductase] + H2O (R03629, EC 1.14.14.1). Catalysed by cytochrome P450 family 1 subfamily B1: 102377626, 102384287.
- Tryptamine => Indole-3-acetaldehyde. Tryptamine + H2O + Oxygen <=> Indole-3-acetaldehyde + Ammonia + Hydrogen peroxide (R02173, EC 1.4.3.22, 1.4.3.4). Catalysed by monoamine oxidase: MAOA, 102375827; diamine oxidase: AOC1 (102380706).

## Modules complete in this genome
- Melatonin biosynthesis, animals, tryptophan => serotonin => melatonin (M00037)
- Tryptophan metabolism, tryptophan => kynurenine => 2-aminomuconate (M00038)
- NAD biosynthesis, tryptophan => quinolinate => NAD (M00912)
